Cell cycle organisation > mitosis and meiosis > meiotic recombination > meiotic initiation > regulatory protein (DYAD/SWI1)
Medicago truncatula, MapMan bin assignment (PLAZA 5.0)

Identifier: 13.3.5.1.2
Parent bin: Cell cycle organisation > mitosis and meiosis > meiotic recombination > meiotic initiation

Genes assigned to this bin (3):
- Medtr3g097570
- Medtr7g105920
- Medtr8g446550
